Monobactam biosynthesis - Alloacidobacterium dinghuense
KEGG pathway adin00261
Organism: Alloacidobacterium dinghuense (Prokaryotes > Bacteria > Acidobacteriota > Alloacidobacterium)
Derived from the reference map by orthology, which does not show that the pathway is active here.
Class: Metabolism > Biosynthesis of other secondary metabolites

Reactions
- L-Aspartate => 4-Phospho-L-aspartate. ATP + L-Aspartate <=> ADP + 4-Phospho-L-aspartate (R00480, EC 2.7.2.4). Catalysed by aspartate kinase: lysC (H7849_00390).
- Sulfate => Adenylyl sulfate. ATP + Sulfate <=> Diphosphate + Adenylyl sulfate (R00529, EC 2.7.7.4). Catalysed by bifunctional enzyme CysN/CysC: cysC (H7849_04035); sulfate adenylyltransferase subunit 1: cysN (H7849_17075); sulfate adenylyltransferase subunit 2: cysD (H7849_17080), cysD (H7849_04030).
- Pyruvate + L-Aspartate 4-semialdehyde => (2S,4S)-4-Hydroxy-2,3,4,5-tetrahydrodipicolinate. L-Aspartate 4-semialdehyde + Pyruvate <=> (2S,4S)-4-Hydroxy-2,3,4,5-tetrahydrodipicolinate + H2O (R10147, EC 4.3.3.7). Catalysed by 4-hydroxy-tetrahydrodipicolinate synthase: H7849_12095, H7849_00380.
- (2S,4S)-4-Hydroxy-2,3,4,5-tetrahydrodipicolinate => 2,3,4,5-Tetrahydrodipicolinate. 2,3,4,5-Tetrahydrodipicolinate + NAD+ + H2O <=> (2S,4S)-4-Hydroxy-2,3,4,5-tetrahydrodipicolinate + NADH + H+ (R04198, EC 1.17.1.8). Catalysed by 4-hydroxy-tetrahydrodipicolinate reductase: H7849_00385.
- (2S,4S)-4-Hydroxy-2,3,4,5-tetrahydrodipicolinate => 2,3,4,5-Tetrahydrodipicolinate. 2,3,4,5-Tetrahydrodipicolinate + NADP+ + H2O <=> (2S,4S)-4-Hydroxy-2,3,4,5-tetrahydrodipicolinate + NADPH + H+ (R04199, EC 1.17.1.8). Catalysed by 4-hydroxy-tetrahydrodipicolinate reductase: H7849_00385.

Other genes on the map
- asd (H7849_00395): aspartate-semialdehyde dehydrogenase [K00133; EC 1.2.1.11]
- H7849_01085: segregation protein B [K00133; EC 1.2.1.11]
